Clusters of the STRING functional association network
Organism: Klebsiella aerogenes

Mixed, incl. Exit from host cell, and DNA alkylation: AML35017.1, AML35018.1, AML35019.1, AML35020.1, AML35021.1, AML35022.1
Mixed, incl. Protein of unknown function (DUF2514), and Phage lysozyme: AML34596.1, AML34597.1, AML36115.1, AML36116.1, AML36117.1, AML36118.1
Mixed, incl. Siphovirus Gp157, and Pfam phage integrase family: AML34543.1, AML34544.1, AML34545.1, AML34546.1, AML34547.1, AML34548.1
Mixed, incl. Adhesion of symbiont to host, and Phage major capsid protein E: AML34688.1, AML34689.1, AML34690.1, AML34691.1, AML38680.1, AML38681.1, AML38682.1, AML38683.1, AML38684.1, AML38685.1
Mixed, incl. Phage major capsid protein E, and Amidase activity: AML38680.1, AML38681.1, AML38682.1, AML38683.1, AML38684.1
Mixed, incl. Undecaprenyl-diphosphatase activity, and Peptidase M50: ybjG, rseP, cdsA, uppS, uppP_2, AML38961.1
Mostly uncharacterized, incl. Phage Mu protein F like protein, and Protein of unknown function (DUF1073): AML34363.1, AML34364.1, AML34365.1, AML34366.1, AML34367.1, AML34368.1, AML34370.1, AML34371.1, AML34372.1, AML34373.1, AML34374.1, AML34375.1, AML34376.1, AML34377.1, AML34378.1, AML34379.1, AML34380.1, AML34381.1, AML34382.1, AML34383.1, AML34384.1, AML34385.1, AML34386.1, AML34662.1, AML34663.1, AML34664.1, AML34665.1, AML34666.1, AML34667.1, AML34668.1, AML34669.1, AML34670.1, AML34671.1, AML36120.1, AML36121.1, AML36122.1, AML36123.1, AML36124.1, AML36125.1
Mostly uncharacterized, incl. Glycosyl hydrolase 108, and Bacterial Ig-like domain 2: AML34363.1, AML34364.1, AML34365.1, AML34366.1, AML34367.1, AML34368.1, AML34370.1, AML34371.1, AML34372.1, AML34373.1, AML34374.1, AML34375.1, AML34376.1, AML34377.1, AML34378.1, AML34379.1, AML34380.1, AML34381.1, AML34382.1, AML34383.1, AML34384.1, AML34385.1, AML34386.1
Mostly uncharacterized, incl. Bacterial Ig-like domain 2, and Phage Mu protein F like protein: AML34374.1, AML34375.1, AML34376.1, AML34377.1, AML34378.1, AML34379.1, AML34380.1, AML34381.1, AML34382.1, AML34383.1, AML34384.1, AML34385.1, AML34386.1
Mixed, incl. Phage Mu protein F like protein, and Cellular iron ion homeostasis: AML34376.1, AML34377.1, AML34378.1, AML34379.1, AML34380.1
Mostly uncharacterized, incl. Bacterial Ig-like domain 2: AML34381.1, AML34382.1, AML34383.1, AML34384.1, AML34385.1, AML34386.1
Mixed, incl. Glycosyl hydrolase 108, and Programmed cell death: AML34364.1, AML34365.1, AML34366.1, AML34367.1, AML34368.1
Mostly uncharacterized, incl. LexA DNA binding domain, and Uncharacterized protein conserved in bacteria (DUF2213): AML34662.1, AML34663.1, AML34664.1, AML34665.1, AML34666.1, AML34667.1, AML34668.1, AML34669.1, AML34670.1, AML34671.1, AML36120.1, AML36121.1, AML36122.1, AML36123.1, AML36124.1, AML36125.1
Mixed, incl. Uncharacterized protein conserved in bacteria (DUF2213), and Terminase RNaseH-like domain: AML34662.1, AML34663.1, AML34664.1, AML34665.1, AML34666.1, AML34667.1, AML34668.1, AML34669.1, AML34670.1, AML34671.1
Mixed, incl. Terminase RNaseH-like domain, and Protein of unknown function (DUF1073): AML34663.1, AML34664.1, AML34665.1, AML34666.1, AML34670.1
Mixed, incl. LexA DNA binding domain, and C-5 methylation of cytosine: AML36120.1, AML36121.1, AML36122.1, AML36123.1, AML36124.1, AML36125.1
Mostly uncharacterized, incl. Acetyltransferase (GNAT) domain, and Metallocarboxypeptidase activity: AML34564.1, AML34565.1, AML34566.1, AML34567.1, AML34568.1, AML34569.1, AML34570.1, AML34571.1, AML34572.1, AML34573.1, AML34574.1, AML34575.1, AML34654.1, AML34656.1, AML34657.1, AML34658.1, AML34659.1, AML34660.1, AML34661.1, ynfM_2, ypwA, AML35493.1, AML35494.1, ramA_1
Mostly uncharacterized, incl. Acetyltransferase (GNAT) domain, and Metallocarboxypeptidase activity: AML34564.1, AML34565.1, AML34566.1, AML34567.1, AML34568.1, AML34569.1, AML34570.1, AML34571.1, AML34572.1, AML34573.1, AML34574.1, AML34575.1, ynfM_2, ypwA, AML35493.1, AML35494.1, ramA_1
Mostly uncharacterized, incl. Acetyltransferase (GNAT) domain, and Transglycosylase SLT domain: AML34564.1, AML34565.1, AML34566.1, AML34567.1, AML34568.1, AML34569.1, AML34570.1, AML34571.1, AML34572.1, AML34573.1, AML34574.1, AML34575.1
Mixed, incl. Acetyltransferase (GNAT) domain, and Transglycosylase SLT domain: AML34571.1, AML34572.1, AML34573.1, AML34574.1, AML34575.1
Serine-type exopeptidase activity: dacD, erfK, AML36185.1, AML36186.1, dacC_2, ybiS, dacA_2, AML36857.1, mrcB_1, mrcA, dacB_3
Mixed, incl. Metallocarboxypeptidase activity, and Uncharacterised protein family UPF0012, conserved site: ynfM_2, ypwA, AML35493.1, AML35494.1, ramA_1
